DTTP biosynthesis in Pseudoduganella armeniaca

Class: Pyrimidine metabolism. Proteins placed by automatic annotation (unreviewed entries).

Member: thymidylate synthase (EC 2.1.1.45). Genes: thyA (C9I28_14525, A0A2R4CAX3)
  dUMP + (6R)-5,10-methylene-5,6,7,8-tetrahydrofolate = 7,8-dihydrofolate + dTMP [RHEA:12104]
